MapMan bin: RNA biosynthesis > RNA polymerase II-dependent transcription > RNA polymerase-II phosphorylation/dephosphorylation > CTDK-I protein kinase complex > T-class cyclin regulatory component
Species: Lonicera japonica
Database: MapMan bin assignment (PLAZA 5.0)
Identifier: 15.3.2.1.2
Parent bin: RNA biosynthesis > RNA polymerase II-dependent transcription > RNA polymerase-II phosphorylation/dephosphorylation > CTDK-I protein kinase complex

Genes assigned to this bin (1):
- Lj1C1245G4
